Organism: Yoonia maritima. Proteins placed by automatic annotation (unreviewed entries).

Sub-pathway: betaine aldehyde from choline (cytochrome c reductase route)
Step 1 of 1: choline dehydrogenase (EC 1.1.99.1). Genes: CLV80_102352 (A0A2T0W3J2)
  choline + A = betaine aldehyde + AH2 [RHEA:17433]

Not placed at a step:
Other members. Genes: betI (CLV80_102349, A0A2T0W3C9)

Pathway: betaine biosynthesis via choline pathway (amine and polyamine biosynthesis) in Yoonia maritima.
